DTDP-L-rhamnose biosynthesis in Martelella endophytica

Class: Carbohydrate biosynthesis. Proteins placed by automatic annotation (unreviewed entries).

Member: dTDP-4-dehydrorhamnose 3,5-epimerase (EC 5.1.3.13). Genes: TM49_06565 (A0A0D5LQ33)
  dTDP-4-dehydro-6-deoxy-alpha-D-glucose = dTDP-4-dehydro-beta-L-rhamnose [RHEA:16969]
Member: dTDP-4-dehydrorhamnose reductase (EC 1.1.1.133). Genes: TM49_06555 (A0A0D5LMS4)
  dTDP-beta-L-rhamnose + NADP(+) = dTDP-4-dehydro-beta-L-rhamnose + NADPH + H(+) [RHEA:21796]
